Urea cycle in Phasianus colchicus

Class: Nitrogen metabolism. Proteins placed by automatic annotation (unreviewed entries).

Sub-pathway: (N(omega)-L-arginino)succinate from L-aspartate and L-citrulline
Step 1 of 1: argininosuccinate synthase (EC 6.3.4.5). Genes: ASS1 (A0A669QPS3)
  L-citrulline + L-aspartate + ATP = 2-(N(omega)-L-arginino)succinate + AMP + diphosphate + H(+) [RHEA:10932]

Sub-pathway: L-ornithine and urea from L-arginine
Step 1 of 1: arginase (EC 3.5.3.1). Genes: ENSPCLG00000007803.1 (A0A669PMP6)
  L-arginine + H2O = urea + L-ornithine [RHEA:20569]

Not placed at a step:
Other members. Genes: OTC (A0A669PJW4)
